Organism: Enterococcus hirae ATCC 9790. Proteins placed by automatic annotation (unreviewed entries).

Sub-pathway: (S)-3-hydroxy-3-methylglutaryl-CoA from (R)-mevalonate
Step 1 of 1: hydroxymethylglutaryl-CoA reductase (EC 1.1.1.88). Genes: EHR_13740 (I6T180)
  (R)-mevalonate + 2 NAD(+) + CoA = (3S)-3-hydroxy-3-methylglutaryl-CoA + 2 NADH + 2 H(+) [RHEA:14833]

Pathway: (R)-mevalonate degradation (metabolic intermediate metabolism) in Enterococcus hirae ATCC 9790.
